Organism: Mus musculus (translated from human by orthology)

Regulation collected from pathway and interaction resources:
- Atm (Serine-protein kinase ATM) acts on [this gene product] [SPIKE; PMID 17525332]
- Binding partners, no direction known: Pdpk1 [HINT, IntAct; PMID 20562859, 33961781]

Target: Tbl2
Identifier: Q9R099
Protein name: Transducin beta-like protein 2